Dopamine biosynthesis in Scleropages formosus

Class: Catecholamine biosynthesis. Proteins placed by automatic annotation (unreviewed entries).

Sub-pathway: dopamine from L-tyrosine
Step 1 of 2: tyrosine 3-monooxygenase (EC 1.14.16.2). Genes: th2 (A0A8C9SJW7), th (A0A8C9UAA3)
  (6R)-L-erythro-5,6,7,8-tetrahydrobiopterin + L-tyrosine + O2 = (4aS,6R)-4a-hydroxy-L-erythro-5,6,7,8-tetrahydrobiopterin + L-dopa [RHEA:18201]

Not placed at a step:
Other members. Genes: th (A0A8C9QVD4)
